phylloquinol biosynthesis

Organism: Catharanthus roseus
Source: CroseusCyc enzyme list, placed on PMN pathways by enzyme name (computationally predicted pathway/genome database)

Identifier: PWY-5027
Synonyms: vitamin K1 biosynthesis; phylloquinone biosynthesis
Pathway class: Phylloquinol Biosynthesis; Vitamin Biosynthesis
Part of: superpathway of phylloquinol biosynthesis
Linked pathways: 1,4-dihydroxy-2-naphthoate -> 1,4-dihydroxy-2-naphthoate biosynthesis II (plants); chorismate -> chorismate biosynthesis I
Evidence in the reference record: computational

Summary (from the reference record of this pathway):
General background: Phylloquinone (vitamin K1, 2-methyl-3-phytyl-1,4-naphthoquinone) acts as the electron transfer cofactor A1 of photosystem I (PS I) in higher plants and cyanobacteria. In microbial organisms a very similar compound menaquinone (menaquinol-8 biosynthesis) plays an essential role in several anaerobic electron transport systems [PMID 8626063]. The chemical structure of menaquinone (vitamin K2) exhibits a partly unsaturated predominantly C-40 side chain whereas phylloquinone consists of a mostly saturated, C-20 phytyl side chain [PMID 15686525]. The biosynthesis of phylloquinone was studied in detail in the cyanobacteria Synechocystis sp. PCC 6803 and the genes encoding enzymes of this pathway were identified by comparison with genes encoding enzymes of the menaquinone biosynthetic pathway in Escherichia coli [PMID 8626063]. With the isolation and functional confirmation of the homolog genes in Synechocystis encoding for phytyl transferase, 1,4-dihydroxy-2-naphthoate synthase [PMID 10722690], 2-phytyl-1,4-naphthoquinone methyltransferase [PMID 11772039], SHCHC synthase and o-succinylbenzoic acid-CoA synthase most of the enzymatic steps of the phylloquinone bisoynthesis have been determined and proven to be highly identical with those in the menaquinone biosynthesis. The biosynthesis of certain components of the multienzyme complex PS I of cyanobacteria and plants such as phylloquinone have been found to follow analogous routes including corresponding enzymatic activities which reflects the function and phylogenetic origin of PS I in photosynthetic species. About the pathway: The enzymatic steps involved in the biosynthesis of phylloquinone in cyanobacteria and plants are almost identical to the biosynthetic route leading to the microbial complement menaquinone. However, it has been demonstrated in cell suspensions of Galium mollugo that the formation of the key intermediate 1,4-dihydroxy-2-naphtoate (DHNA) preferably occurs via 4-(2'-carboxyphenyl)-4-oxobutyryl CoA. The o-succinylbenzoate CoA ligase catalyzes the attachment of the CoA to the C1 of the side chain of o-succinylbenzoate (OSB), creating the "aliphatic" variant of o-succinylbenzoate-CoA instead of forming the "aromatic" isomer where the CoA ester is attached to the aromatic carboxyl group. The following reaction, the prenylation of DHNA is the discernible step between phylloquinone and menaquinone biosynthesis. The DHNA phytyltransferase catalyzes the attachment of a C-20 phytyl side chain leading to demethylphylloquinone [PMID 15686525], whereas the microbial DHNA octaprenyltransferase attaches a C-40 side chain forming demethylmenaquinone-8. It has been found that phylloquinone is not absolutely required for efficient electron transfer in PS I [PMID 10722690]. In Synechocystis sp. PCC 6803 benzoquinones such as plastoquinone-9, usually acting as secondary electron acceptor in PS II [PMID 11470786] [PMID 15681848] can efficiently replace phylloquinone in the A1-site of PS I as a one-electron cofactor. However, as shown in an Arabidopsis mutant the deficiency of phylloquinone causes distortions in the thylakoid structure of chloroplasts, may abolish PS I and affects the functionality of PS II [PMID 15686525].

Reaction steps:
1. 1,4-dihydroxy-2-naphthoate + an oxidized electron carrier => 2-carboxy-1,4-naphthoquinone + a reduced two electron carrier (RXN-17066)
   no enzyme is linked to this step in the database
2. 2-carboxy-1,4-naphthoquinone + phytyl diphosphate + H+ => demethylphylloquinone + diphosphate + CO2 (EC 2.5.1.130; RXN-7568)
   enzyme: 1,4-dihydroxy-2-naphthoate phytyltransferase, encoded by CRO_129034
3. demethylphylloquinone + NADPH + H+ => demethylphylloquinol + NADP+ (EC 1.6.5.12; RXN-17007)
   enzyme: demethylphylloquinone dehydrogenase, encoded by CRO_120689
4. S-adenosyl-L-methionine + demethylphylloquinol => phylloquinol + S-adenosyl-L-homocysteine + H+ (EC 2.1.1.329; RXN-7569)
   enzyme: demethylphylloquinol methyltransferase, encoded by CRO_137139, CRO_128488

Genes (4): CRO_129034, CRO_120689, CRO_137139, CRO_128488
